One subsystem of AGORA2 Lactococcus raffinolactis 4877, a genome-scale metabolic model of Lactococcus raffinolactis 4877, version 2.01: 23 reactions and 17 genes.
Reactions are grouped by the subsystem they have in other AGORA2 strains.

- 2 ATP + L-glutamine + H2O + Bicarbonate → 2 ADP + Carbamoyl phosphate + L-glutamate + 2 H+ + phosphate in the cytoplasm. Carbamoyl-Phosphate Synthase (Glutamine-Hydrolysing) (EC 6.3.5.5), encoded by 1215915.3.1382_1.peg or 1215915.3.1383_4.peg.
- L-aspartate + Carbamoyl phosphate → N-Carbamoyl-L-aspartate + H+ + phosphate in the cytoplasm. aspartate carbamoyltransferase (EC 2.1.3.2), encoded by 1215915.3.1384_5.peg.
- (S)-dihydroorotate + H2O ⇌ N-Carbamoyl-L-aspartate + H+ in the cytoplasm. Dihydroorotase (EC 3.5.2.3), encoded by 1215915.3.1710_6.peg.
- ATP + L-glutamine + H2O + UTP → ADP + CTP + L-glutamate + 2 H+ + phosphate in the cytoplasm. CTP Synthase (Glutamine) (EC 6.3.4.2), encoded by 1215915.3.1514_19.peg.
- (S)-dihydroorotate + Fumarate → Orotate + Succinate in the cytoplasm. Fumarate dependent DHORD (EC 1.3.98.1), encoded by 1215915.3.1379_9.peg or 1215915.3.1380_8.peg or 1215915.3.332_9.peg.
- Orotate + 5-Phospho-alpha-D-ribose 1-diphosphate → Orotidine 5-phosphate + Diphosphate in the cytoplasm. Orotidine-5-phosphate pyrophosphate phosphoribosyltransferase (EC 2.4.2.10), encoded by 1215915.3.1711_13.peg.
- H+ + Orotidine 5-phosphate → CO2 + UMP in the cytoplasm. Orotidine-5-Phosphate Decarboxylase (EC 4.1.1.23), encoded by 1215915.3.1127_14.peg or 1215915.3.1378_14.peg.
- GTP + Thymidine → dTMP + GDP + H+ in the cytoplasm. thymidine kinase GTPThymidine (EC 2.7.1.21), no gene assigned.
- ATP + Uridine → ADP + H+ + UMP in the cytoplasm. Uridine Kinase (ATP:Uridine) (EC 2.7.1.213, 2.7.1.48), encoded by g.25584.CDS.478.
- Cytidine + dCTP → CMP + dCDP + H+ in the cytoplasm. cytidine kinase (dCTP:Cytidine) (EC 2.7.1.48), encoded by g.25584.CDS.478.
- Cytidine + dUTP → CMP + dUDP + H+ in the cytoplasm. cytidine kinase (dUTP:Cytidine) (EC 2.7.1.48), encoded by g.25584.CDS.478.
- Cytidine + dATP → CMP + dADP + H+ in the cytoplasm. cytidine kinase (dATP:Cytidine) (EC 2.7.1.48), encoded by g.25584.CDS.478.
- Cytidine + dGTP → CMP + dGDP + H+ in the cytoplasm. cytidine kinase (dGTP:Cytidine) (EC 2.7.1.48), encoded by g.25584.CDS.478.
- Cytidine + dTTP → CMP + dTDP + H+ in the cytoplasm. cytidine kinase (dTTP:Cytidine) (EC 2.7.1.48), encoded by g.25584.CDS.478.
- GTP + Uridine → GDP + H+ + UMP in the cytoplasm. uridine kinase (GTP:Uridine) (EC 2.7.1.48), encoded by g.25584.CDS.478.
- ITP(3-) + Uridine → H+ + IDP(3-) + UMP in the cytoplasm. uridine kinase (ITP:Uridine) (EC 2.7.1.48), encoded by g.25584.CDS.478.
- Uridine + UTP → H+ + UDP + UMP in the cytoplasm. uridine kinase (UTP:Uridine) (EC 2.7.1.48), encoded by g.25584.CDS.478.
- dCTP + Uridine → dCDP + H+ + UMP in the cytoplasm. uridine kinase (dCTP:Uridine) (EC 2.7.1.48), encoded by g.25584.CDS.478.
- dUTP + Uridine → dUDP + H+ + UMP in the cytoplasm. uridine kinase (dUTP:Uridine) (EC 2.7.1.48), encoded by g.25584.CDS.478.
- dATP + Uridine → dADP + H+ + UMP in the cytoplasm. uridine kinase (dATP:Uridine) (EC 2.7.1.48), encoded by g.25584.CDS.478.
- dGTP + Uridine → dGDP + H+ + UMP in the cytoplasm. uridine kinase (dGTP:Uridine) (EC 2.7.1.48), encoded by g.25584.CDS.478.
- dTTP + Uridine → dTDP + H+ + UMP in the cytoplasm. uridine kinase (dTTP:Uridine) (EC 2.7.1.48), encoded by g.25584.CDS.478.
- alpha-D-Ribose 5-phosphate + uracil ⇌ H2O + Pseudouridine 5-phosphate in the cytoplasm. yUMP synthetase (EC 4.2.1.70), encoded by (g.25584.CDS.1857 and g.25584.CDS.1935) or (g.25584.CDS.2135 and unknown gene and g.25584.CDS.2257 and g.25584.CDS.1003 and unknown genes.

Subsystem: Pyrimidine synthesis